Organism: Sphingobium terrigena. Proteins placed by automatic annotation (unreviewed entries).

Sub-pathway: 5-phospho-alpha-D-ribose 1-diphosphate from D-ribose 5-phosphate (route I)
Step 1 of 1: ribose-phosphate diphosphokinase (EC 2.7.6.1). Genes: prs (D0Z70_12685, A0A418YRQ9)
  D-ribose 5-phosphate + ATP = 5-phospho-alpha-D-ribose 1-diphosphate + AMP + H(+) [RHEA:15609]

Pathway: 5-phospho-alpha-D-ribose 1-diphosphate biosynthesis (metabolic intermediate biosynthesis) in Sphingobium terrigena.
